Organism: Snodgrassella alvi wkB2, genome GCF_000600005.1 (Betaproteobacteria); 10 of 21 orthologous groups of one pathway present.

- TufA, Translation elongation factor EF-Tu, a GTPase (COG0050): SALWKB2_RS01290 (WP_025329891.1, 396 aa)
- Pth, Peptidyl-tRNA hydrolase (COG0193; EC 3.1.1.29): SALWKB2_RS05565 (WP_025330691.1, 191 aa)
- PrfA, Protein chain release factor RF1 (COG0216): SALWKB2_RS05050 (WP_025330595.1, 360 aa)
- Efp, Translation elongation factor P (EF-P)/translation initiation factor 5A (eIF-5A) (COG0231): SALWKB2_RS10375 (WP_025331610.1, 186 aa)
- Tsf, Translation elongation factor EF-Ts (COG0264): SALWKB2_RS00195 (WP_025329695.1, 290 aa)
- InfC, Translation initiation factor IF-3 (COG0290): SALWKB2_RS04675 (WP_096765434.1, 172 aa)
- FusA, Translation elongation factor EF-G, a GTPase (COG0480): SALWKB2_RS01350 (WP_025329902.1, 700 aa)
- InfB, Translation initiation factor IF-2, a GTPase (COG0532): SALWKB2_RS07145 (WP_025330990.1, 973 aa)
- PrfB, Protein chain release factor PrfB (COG1186): SALWKB2_RS00130 (WP_096766013.1, 367 aa), SALWKB2_RS11030 (WP_025331732.1, 202 aa)
- PrfC, Peptide chain release factor RF-3 (COG4108): SALWKB2_RS05150 (WP_025330610.1, 532 aa)
Not found in this genome: SUI1 (COG0023), InfA (COG0361), SUI2 (COG1093), GCD2 (COG1184), eRF1 (COG1503), GCD7 (COG1601), TIF6 (COG1976), EFB1 (COG2092), SelB (COG3276), TEF1 (COG5256), GCD11 (COG5257)

Pathway or system: Translation factors.
